Path2Models BMID000000140937: Sulfur metabolism
Organism: Phaeosphaeria nodorum (strain SN15 / ATCC MYA-4574 / FGSC 10173)
12 reactions and 13 genes.
The model assigns no subsystems; reactions are grouped by the KEGG pathway of their KEGG reaction, so a group may be only a fragment of its pathway. Arrows are two-way because the pipeline did not curate directions.

reaction | equation | compartment | EC | gene rule | PMID
O3-acetyl-L-serine:hydrogen-sulfide 2-amino-2-carboxyethyltransferase | acetate + L-cysteine zwitterion ⇌ O-acetyl-L-serine zwitterion + hydrogen sulfide | intracellular | 2.5.1.47, 2.5.1.49, 2.5.1.65, 4.2.99.8 | SNOG_15527 or SNOG_20042 | -
O4-succinyl-L-homoserine:hydrogen sulfide S-(3-amino-3-carboxypropyl)transferase | O-succinyl-L-homoserinate(1-) + hydrogen sulfide ⇌ homocysteine zwitterion + succinate(2-) | intracellular | 2.5.1.-, 2.5.1.48, 4.2.99.9 | SNOG_15756 or SNOG_15757 | -
hydrogen-sulfide:NADP+ oxidoreductase | 3 H2O + 3 NADP(+) + hydrogen sulfide ⇌ 3 H(+) + 3 NADPH + HSO(3)(-) | intracellular | 1.8.1.2, 1.8.2.2 | SNOG_08700 or SNOG_13177 | -
adenosine 3',5'-bisphosphate,sulfite:oxidized-thioredoxin oxidoreductase (3'-phosphoadenosine-5'-phosphosulfate -forming) | H(+) + thioredoxin disulfide + adenosine 3',5'-bisphosphate + HSO(3)(-) ⇌ thioredoxin + 3'-phosphoadenosine-5'-phosphosulfate | intracellular | 1.8.4.8 | SNOG_00316 | -
ATP:adenylylsulfate 3'-phosphotransferase | H(+) + 3'-phosphoadenosine-5'-phosphosulfate + ADP ⇌ adenosine 5'-phosphosulfate + ATP | intracellular | 2.7.1.25 | SNOG_06746 or SNOG_05044 or SNOG_06415 | -
ATP:sulfate adenylyltransferase | H(+) + ATP + sulfate ⇌ diphosphate(3-) + adenosine 5'-phosphosulfate | intracellular | 2.7.7.4 | SNOG_00315 | -
3'-Phospho-5'-adenylyl sulfate 3'-phosphohydrolase | H2O + 3'-phosphoadenosine-5'-phosphosulfate ⇌ adenosine 5'-phosphosulfate + phosphate | intracellular | 3.1.3.7 | SNOG_05044 or SNOG_06415 or SNOG_06746 | -
ADP:sulfate adenylyltransferase | H(+) + sulfate + ADP ⇌ adenosine 5'-phosphosulfate + phosphate | intracellular | 2.7.7.5 | SNOG_00315 | -
Adenylylsulfate sulfohydrolase | H2O + adenosine 5'-phosphosulfate ⇌ 2 H(+) + AMP + sulfate | intracellular | 3.6.2.1 | SNOG_00315 | -
Sulfite:oxygen oxidoreductase | H2O + dioxygen + HSO(3)(-) ⇌ H(+) + hydrogen peroxide + sulfate | intracellular | 1.8.3.1 | SNOG_11098 or SNOG_13212 | -
Hydrogen-sulfide:ferredoxin oxidoreductase | 8 H(+) + 3 reduced ferredoxin + HSO(3)(-) ⇌ 3 oxidized ferredoxin + 3 H2O + hydrogen sulfide | intracellular | 1.8.7.1 | SNOG_08700 or SNOG_13177 | -
hydrogen-sulfide:acceptor oxidoreductase | 3 H2O + hydrogen sulfide + an oxidized electron acceptor ⇌ 6 H(+) + AH2 + HSO(3)(-) | intracellular | 1.8.99.1 | SNOG_08700 or SNOG_13177 | -